Pathway: Ubiquinone and other terpenoid-quinone biosynthesis - Parageobacillus thermoglucosidasius C56-YS93
KEGG pathway gth00130
Organism: Parageobacillus thermoglucosidasius C56-YS93 (Prokaryotes > Bacteria > Bacilli > Parageobacillus)
The steps and any description are KEGG's general ones. This genome's genes are matched to them by orthology.
Class: Metabolism > Metabolism of cofactors and vitamins

[Menaquinone biosynthesis, chorismate (+ polyprenyl-PP) => menaquinol (module M00116, complete in this genome)]
Step 1: Chorismate <=> Isochorismate (R01717, EC 5.4.4.2). Catalysed by isochorismate synthase: Geoth_0188; menaquinone-specific isochorismate synthase: Geoth_0718.
Step 2: Isochorismate => 2-Succinyl-5-enolpyruvyl-6-hydroxy-3-cyclohexene-1-carboxylate. Isochorismate + 2-Oxoglutarate <=> 2-Succinyl-5-enolpyruvyl-6-hydroxy-3-cyclohexene-1-carboxylate + CO2 (R08165, EC 2.2.1.9). Catalysed by 2-succinyl-5-enolpyruvyl-6-hydroxy-3-cyclohexene-1-carboxylate synthase: Geoth_0719.
Step 3: 2-Succinyl-5-enolpyruvyl-6-hydroxy-3-cyclohexene-1-carboxylate => (1R,6R)-6-Hydroxy-2-succinylcyclohexa-2,4-diene-1-carboxylate. 2-Succinyl-5-enolpyruvyl-6-hydroxy-3-cyclohexene-1-carboxylate <=> (1R,6R)-6-Hydroxy-2-succinylcyclohexa-2,4-diene-1-carboxylate + Pyruvate (R08166, EC 4.2.99.20). Catalysed by 2-succinyl-6-hydroxy-2,4-cyclohexadiene-1-carboxylate synthase: Geoth_0720.
Step 4: (1R,6R)-6-Hydroxy-2-succinylcyclohexa-2,4-diene-1-carboxylate => 2-Succinylbenzoate. 2-Succinylbenzoate + H2O <=> (1R,6R)-6-Hydroxy-2-succinylcyclohexa-2,4-diene-1-carboxylate (R04031, EC 4.2.1.113). Catalysed by o-succinylbenzoate synthase: Geoth_2965.
Step 5: 2-Succinylbenzoate => 2-Succinylbenzoyl-CoA. ATP + 2-Succinylbenzoate + CoA <=> AMP + Diphosphate + 2-Succinylbenzoyl-CoA (R04030, EC 6.2.1.26). Catalysed by o-succinylbenzoate---CoA ligase: Geoth_0724.
Step 6: 2-Succinylbenzoyl-CoA <=> 1,4-Dihydroxy-2-naphthoyl-CoA. 2-Succinylbenzoyl-CoA <=> 1,4-Dihydroxy-2-naphthoyl-CoA + H2O (R07263, EC 4.1.3.36). Catalysed by naphthoate synthase: Geoth_0723.
Step 7: 1,4-Dihydroxy-2-naphthoyl-CoA => 1,4-Dihydroxy-2-naphthoate. 1,4-Dihydroxy-2-naphthoyl-CoA + H2O <=> 1,4-Dihydroxy-2-naphthoate + CoA (R07262, EC 3.1.2.28). Catalysed by 1,4-dihydroxy-2-naphthoyl-CoA hydrolase: Geoth_1742.
Step 8: 1,4-Dihydroxy-2-naphthoate + all-trans-Polyprenyl diphosphate => Demethylmenaquinol. all-trans-Polyprenyl diphosphate + 1,4-Dihydroxy-2-naphthoate <=> Demethylmenaquinol + Diphosphate + CO2 (R10757, EC 2.5.1.74). Catalysed by 1,4-dihydroxy-2-naphthoate polyprenyltransferase: Geoth_0717.
Step 9: Demethylmenaquinol => Menaquinol. Demethylmenaquinol + S-Adenosyl-L-methionine <=> Menaquinol + S-Adenosyl-L-homocysteine (R09736, EC 2.1.1.163). Catalysed by demethylmenaquinone methyltransferase / 2-methoxy-6-polyprenyl-1,4-benzoquinol methylase: Geoth_1459.

[Further reactions]
* 2-Methoxy-6-all-trans-polyprenyl-1,4-benzoquinol => 5-Methoxy-2-methyl-3-(all-trans-polyprenyl)benzene-1,4-diol. S-Adenosyl-L-methionine + 2-Methoxy-6-all-trans-polyprenyl-1,4-benzoquinol <=> S-Adenosyl-L-homocysteine + 5-Methoxy-2-methyl-3-(all-trans-polyprenyl)benzene-1,4-diol (R09737, EC 2.1.1.201). Catalysed by demethylmenaquinone methyltransferase / 2-methoxy-6-polyprenyl-1,4-benzoquinol methylase: Geoth_1459.
* Phylloquinone => Phylloquinol. Phylloquinone + NADH + H+ <=> Phylloquinol + NAD+ (R03816, EC 1.6.5.2). Catalysed by NAD(P)H dehydrogenase (quinone): Geoth_3302; NAD(P)H dehydrogenase (quinone): Geoth_2428.
* Menaquinone => Menaquinol. Menaquinone + H+ + NADH <=> Menaquinol + NAD+ (R02964, EC 1.6.5.2). Catalysed by NAD(P)H dehydrogenase (quinone): Geoth_3302; NAD(P)H dehydrogenase (quinone): Geoth_2428.
* 2-Polyprenyl-6-methoxy-1,4-benzoquinone + S-Adenosyl-L-methionine <=> 2-Polyprenyl-3-methyl-6-methoxy-1,4-benzoquinone + S-Adenosyl-L-homocysteine (R08774). Catalysed by demethylmenaquinone methyltransferase / 2-methoxy-6-polyprenyl-1,4-benzoquinol methylase: Geoth_1459.

[Modules complete in this genome]
* Menaquinone biosynthesis, chorismate (+ polyprenyl-PP) => menaquinol (M00116)
